Organism: Haloterrigena turkmenica DSM 5511, genome GCF_000025325.1 (Euryarchaeota); 4 of 4 orthologous groups of one pathway present.

- ProB, Glutamate 5-kinase (COG0263; EC 2.7.2.11): HTUR_RS10875 (WP_012943377.1, 277 aa)
- ProA, Gamma-glutamyl phosphate reductase (COG0014; EC 1.2.1.41): HTUR_RS10880 (WP_012943378.1, 445 aa)
- ProC, Pyrroline-5-carboxylate reductase (COG0345; EC 1.5.1.2): HTUR_RS10870 (WP_012943376.1, 261 aa)
- OCDMu, Ornithine cyclodeaminase (COG2423; EC 4.3.1.12): HTUR_RS07535 (WP_012942722.1, 333 aa), HTUR_RS09465 (WP_012943097.1, 332 aa), HTUR_RS17825 (WP_012944727.1, 312 aa), HTUR_RS18035 (WP_012944769.1, 331 aa), HTUR_RS19965 (WP_012945142.1, 329 aa)

Pathway or system: Proline biosynthesis.
